Gut microbiome atlas model msp_1135: Benzoate degradation
Organism: unclassified Clostridiales 2 (metagenomic species pangenome msp_1135)
8 reactions.
The model file names no subsystems; reactions are grouped by the subsystem or pathway that their identifiers have in BiGG, VMH, KEGG or MetaCyc, so a group may be only a fragment of its pathway.

1. 4-Hydroxy-4-carboxymethyl-2-oxoglutarate pyruvate-lyase (rxn00255), EC 4.1.3.17
   4-Carboxy-4-hydroxy-2-oxoadipate -> Pyruvate + Oxaloacetate  (cytosol)

2. 4-Hydroxy-4-methyl-2-oxoglutarate pyruvate-lyase (rxn00004), EC 4.1.3.17
   2 Pyruvate -> Parapyruvate  (cytosol)

3. 4-hydroxybenzoate,NADH:oxygen oxidoreductase (3-hydroxylating) (rxn00962), EC 1.14.13.2, 1.14.13.33
   NADPH + O2 + H+ + 4-Hydroxybenzoate -> H2O + NADP + Protocatechuate  (cytosol)

4. Protocatechuate:oxygen 3,4-oxidoreductase (decyclizing) (rxn01192), EC 1.13.11.3
   O2 + Protocatechuate -> 2 H+ + 3-Carboxy-cis,cis-muconate  (cytosol)

5. 2-Carboxy-2,5-dihydro-5-oxofuran-2-acetate lyase (decyclizing) (rxn02369), EC 5.5.1.2
   4-Carboxymuconolactone <-> H+ + 3-Carboxy-cis,cis-muconate  (cytosol)

6. 4-Carboxymuconolactone carboxy-lyase (rxn02483), EC 4.1.1.44
   H+ + 4-Carboxymuconolactone <-> CO2 + 3-oxoadipate-enol-lactone  (cytosol)

7. 4-Carboxymethylbut-3-en-4-olide enol-lactonohydrolase (rxn02144), EC 3.1.1.24
   H2O + 3-oxoadipate-enol-lactone -> H+ + 3-Oxoadipate  (cytosol)

8. Succinyl-CoA:3-oxoadipate CoA-transferase (rxn02143), EC 2.8.3.6
   Succinyl-CoA + 3-Oxoadipate <-> Succinate + 3-Oxoadipyl-CoA  (cytosol)